CTP biosynthesis via de novo pathway in Amphiprion percula

Class: Pyrimidine metabolism. Proteins placed by automatic annotation (unreviewed entries).

Sub-pathway: CTP from UDP
Step 2 of 2: CTP synthase (glutamine hydrolyzing) (EC 6.3.4.2). Genes: ENSAPEG00000006675.1 (A0A3P8S9E2), ENSAPEG00000007619.1 (A0A3P8SDI5)
  UTP + L-glutamine + ATP + H2O = CTP + L-glutamate + ADP + phosphate + 2 H(+) [RHEA:26426]
